superpathway of pyrimidine ribonucleosides salvage

Organism: Setaria italica
Source: SetariaCyc table of 20230103 (computationally predicted pathway/genome database)

Identifier: PWY-7196
Pathway class: Pyrimidine Nucleotide Salvage
Sub-pathways: CMP phosphorylation; UTP and CTP de novo biosynthesis; pyrimidine nucleobases salvage I; pyrimidine ribonucleosides salvage I; pyrimidine ribonucleosides salvage II
Linked pathways: cytidine -> transport
Evidence in the reference record: computational

Summary (from the reference record of this pathway):
General Background The essential ribonucleoside triphosphates (UTP and CTP) can be synthesized either de novo (see superpathway of pyrimidine ribonucleotides de novo biosynthesis) or by utilizing free pyrimidine bases (uracil and cytosine) or their nucleosides (uridine and cytidine) by importing them from the environment. Both free bases and nucleosides can be imported into the cell by specialized transporters [PMID 8982282, 22616996, 22857534]. On the other hand, nucleotides (which are phosphorylated) can not be imported due to their negative charge, and thus can not be salvaged from the environment. Salvage is very important for many types of organisms and cells. Studies with the plant Arabidopsis thaliana showed that uracil salvage is necessary for early development [PMID 19563437] and that uridine salvage plays a crucial role in photoassimilate allocation and partioning [PMID 21828290]. The inability to salvage uracil caused a light-dependent dramatic pale-green to albino phenotype, dwarfism and the inability to produce viable progeny in loss-of-function mutants [PMID 19563437]. In mammals it is generally accepted that only the liver and kidney maintain de novo pyrimidine and purine synthesis, and supply other tissues and organs, including the brain, with pyrimidine nucleosides (mainly uridine) and purine nucleosides and bases for nucleotide synthesis [PMID 11782482, 15772079, 16769123]. Any of the pyrimidine bases and pyrimidine nucleosides can in theory serve as a total source of pyrimidine for ribonucleoside triphosphates biosynthesis (and subsequently for deoxyribonucleoside triphosphates synthesis). It is well documented that yeast prefer to salvage nucleobases, while animals prefer the salvage of nucleosides. About This Pathway This superpathway combines multiple routes in which some organisms (including bacteria, yeast and plants) can salvage the pyrimidine ribonucleosides cytidine and uridine and convert them to the ribonucleotide UMP, which can serve as a precursor for the synthesis of all other pyrimidine nucleotides. Since most of the salvage enzymes have higher activity with uridine, most of the available cytidine is coverted to uridine by cytidine deaminase, EC 3.5.4.5, cytidine deaminase. Uridine is then converted to UMP in one of two routes. In the first route, this transformation is achieved in a single step by the enzyme uridine kinase (EC 2.7.1.48). In most organisms this enzyme is also active with cytidine, and thus can form CMP as well (although this has not been shown yet for the plant enzymes). In the second route, uridine is first hydrolyzed to the nucleobase uracil by uridine nucleosidase (EC 3.2.2.3), and the nucleobase is phosphoribosylated to UMP by the enzyme uracil phosphoribosyltransferase (EC 2.4.2.9). Mammals have not been included in this superpathway, since they do not have the enzyme uridine nucleosidase and thus can not convert uridine to uracil. They do utilize a nucleoside kinase-based pathway (see pyrimidine nucleobases salvage I).

Reactions in order:
[pyrimidine ribonucleosides salvage II]
1. H+ + H2O + cytidine => uridine + ammonium (EC 3.5.4.5; CYTIDEAM2-RXN)
   enzyme: cytidine deaminase, encoded by Seita.5G293700
2. uridine + H2O => D-ribofuranose + uracil (EC 3.2.2.3; URIDINE-NUCLEOSIDASE-RXN)
   enzyme: uridine nucleosidase, encoded by Seita.6G243800, Seita.8G164600
[pyrimidine nucleobases salvage I]
3. 5-phospho-α-D-ribose 1-diphosphate + uracil => diphosphate + UMP (EC 2.4.2.9; URACIL-PRIBOSYLTRANS-RXN)
   enzyme: uracil phosphoribosyltransferase, encoded by Seita.6G138400, Seita.6G221900, Seita.7G074100, Seita.7G022800, Seita.4G224500, Seita.3G220200, Seita.3G406600, Seita.2G265800
[pyrimidine ribonucleosides salvage I]
4. uridine + ATP => H+ + UMP + ADP (EC 2.7.1.48; URIDINEKIN-RXN)
   enzyme: uridine kinase, encoded by Seita.1G291200, Seita.6G138400, Seita.6G221900, Seita.7G028200, Seita.7G022800, Seita.3G379300, Seita.3G406600, Seita.2G265800
   follows step 1
5. cytidine + ATP => CMP + ADP + H+ (EC 2.7.1.48, 2.7.1.213; CYTIKIN-RXN)
   no enzyme is linked to this step in the database
[UTP and CTP de novo biosynthesis]
6. ATP + UMP => ADP + UDP (EC 2.7.4.22, 2.7.4.14; RXN-12002)
   enzyme: UMP kinase, encoded by Seita.5G464500, Seita.1G339500, Seita.1G178100, Seita.6G192300, Seita.7G087200, Seita.7G006900, Seita.4G007200, Seita.4G032800
7. ATP + UDP => ADP + UTP (EC 2.7.4.6; UDPKIN-RXN)
   no enzyme is linked to this step in the database
8. ATP + UTP + L-glutamine + H2O => 2 H+ + ADP + phosphate + CTP + L-glutamate (EC 6.3.4.2; CTPSYN-RXN)
   enzyme: CTP synthetase, encoded by Seita.3G126300, Seita.3G138700, Seita.3G337200, Seita.5G152300, Seita.5G152400, Seita.5G227300, Seita.5G247700
[CMP phosphorylation]
9. ATP + CMP <=> ADP + CDP (EC 2.7.4.14, 2.7.4.25; RXN-11832)
   enzyme: CMP kinase, encoded by Seita.1G339500, Seita.6G192300, Seita.7G006900, Seita.4G007200
10. ATP + CDP => ADP + CTP (EC 2.7.4.6; CDPKIN-RXN)
   enzyme: nucleoside-diphosphate kinase, encoded by Seita.2G319600, Seita.3G340300, Seita.3G119100, Seita.4G190900, Seita.1G295400, Seita.1G201100, Seita.9G319200

Genes (36): Seita.5G293700, Seita.6G243800, Seita.8G164600, Seita.6G138400, Seita.6G221900, Seita.7G074100, Seita.7G022800, Seita.4G224500, Seita.3G220200, Seita.3G406600, Seita.2G265800, Seita.1G291200, Seita.7G028200, Seita.3G379300, Seita.5G464500, Seita.1G339500, Seita.1G178100, Seita.6G192300, Seita.7G087200, Seita.7G006900, Seita.4G007200, Seita.4G032800, Seita.3G126300, Seita.3G138700, Seita.3G337200, Seita.5G152300, Seita.5G152400, Seita.5G227300, Seita.5G247700, Seita.2G319600, Seita.3G340300, Seita.3G119100, Seita.4G190900, Seita.1G295400, Seita.1G201100, Seita.9G319200
